Organism: Oryza alta
Source: MapMan bin assignment (PLAZA 5.0)

Genes assigned to this bin (2):
- GWHGAZTO065014
- GWHGAZTO012996

MapMan bin: RNA biosynthesis > RNA polymerase II-dependent transcription > transcription elongation > PAF1C transcription initiation and elongation complex > component VIP3/SKI8
Identifier: 15.3.5.1.6
Parent bin: RNA biosynthesis > RNA polymerase II-dependent transcription > transcription elongation > PAF1C transcription initiation and elongation complex
